Organism: Streptomyces uncialis. Proteins placed by automatic annotation (unreviewed entries).

Member: CDP-diacylglycerol--glycerol-3-phosphate 1-phosphatidyltransferase (EC 2.7.8.5). Genes: AB852_17025 (A0A1Q4V627)
  a CDP-1,2-diacyl-sn-glycerol + sn-glycerol 3-phosphate = a 1,2-diacyl-sn-glycero-3-phospho-(1'-sn-glycero-3'-phosphate) + CMP + H(+) [RHEA:12593]
Other members. Genes: AB852_34650 (A0A1Q4UYQ2)

Pathway: phospholipid metabolism (lipid metabolism) in Streptomyces uncialis.
